MapMan bin: RNA processing > RNA modification > tRNA maturation > tRNA methylation
Species: Physcomitrium patens
Database: MapMan bin assignment (MapMan store resource 542)
Identifier: 16.2.4.12
Parent bin: RNA processing > RNA modification > tRNA maturation
Child terms with annotated genes: RNA processing > RNA modification > tRNA maturation > tRNA methylation > TRM6-TRM61 tRNA adenine-methyltransferase complex (2); RNA processing > RNA modification > tRNA maturation > tRNA methylation > tRNA guanine-methyltransferase (TRM5) (2); RNA processing > RNA modification > tRNA maturation > tRNA methylation > tRNA guanine-methyltransferase (TRM10) (2); RNA processing > RNA modification > tRNA maturation > tRNA methylation > tRNA adenine-methyltransferase (TRM13) (1); RNA processing > RNA modification > tRNA maturation > tRNA methylation > tRNA cytidine-methyltransferase (TRM140) (1); RNA processing > RNA modification > tRNA maturation > tRNA methylation > TRM7-TRM732/TRM734 tRNA cytidine/guanine-methyltransferase complex (3); RNA processing > RNA modification > tRNA maturation > tRNA methylation > TRM8-TRM82 tRNA guanine-methyltransferase complex (2); RNA processing > RNA modification > tRNA maturation > tRNA methylation > TRM9-TRM112 tRNA uridine-methyltransferase complex (2); RNA processing > RNA modification > tRNA maturation > tRNA methylation > TRM11-TRM112 tRNA guanine-methyltransferase complex (2); RNA processing > RNA modification > tRNA maturation > tRNA methylation > tRNA guanine-methyltransferase (TRM1) (2); RNA processing > RNA modification > tRNA maturation > tRNA methylation > tRNA uridine-methyltransferase (TRM2) (3); RNA processing > RNA modification > tRNA maturation > tRNA methylation > tRNA cytidine-methyltransferase (TRM4) (2)

RNA processing > RNA modification > tRNA maturation > tRNA methylation > TRM6-TRM61 tRNA adenine-methyltransferase complex (2):
pp3c13_19410v3.1, pp3c18_5220v3.1

RNA processing > RNA modification > tRNA maturation > tRNA methylation > tRNA guanine-methyltransferase (TRM5) (2):
pp3c16_12900v3.1, pp3c17_17170v3.1

RNA processing > RNA modification > tRNA maturation > tRNA methylation > tRNA guanine-methyltransferase (TRM10) (2):
pp3c1_33120v3.1, pp3c2_12110v3.1

RNA processing > RNA modification > tRNA maturation > tRNA methylation > tRNA adenine-methyltransferase (TRM13) (1):
pp3c21_16200v3.1

RNA processing > RNA modification > tRNA maturation > tRNA methylation > tRNA cytidine-methyltransferase (TRM140) (1):
pp3c15_20230v3.1

RNA processing > RNA modification > tRNA maturation > tRNA methylation > TRM7-TRM732/TRM734 tRNA cytidine/guanine-methyltransferase complex (3):
pp3c25_10100v3.1 pp3c3_23690v3.1 pp3c6_28730v3.1

RNA processing > RNA modification > tRNA maturation > tRNA methylation > TRM8-TRM82 tRNA guanine-methyltransferase complex (2):
pp3c24_9600v3.1, pp3c3_10370v3.1

RNA processing > RNA modification > tRNA maturation > tRNA methylation > TRM9-TRM112 tRNA uridine-methyltransferase complex (2):
- pp3c8_16200v3.1
- pp3c10_8220v3.1

RNA processing > RNA modification > tRNA maturation > tRNA methylation > TRM11-TRM112 tRNA guanine-methyltransferase complex (2):
- pp3c13_18080v3.1
- pp3c10_8220v3.1

RNA processing > RNA modification > tRNA maturation > tRNA methylation > tRNA guanine-methyltransferase (TRM1) (2):
- pp3c16_12880v3.1
- pp3c22_6520v3.1

RNA processing > RNA modification > tRNA maturation > tRNA methylation > tRNA uridine-methyltransferase (TRM2) (3):
pp3c10_16370v3.1, pp3c25_5440v3.1, pp3s32_330v3.1

RNA processing > RNA modification > tRNA maturation > tRNA methylation > tRNA cytidine-methyltransferase (TRM4) (2):
- pp3c15_5210v3.1
- pp3c15_5220v3.1
